Gluconeogenesis in Ligilactobacillus hayakitensis DSM 18933 = JCM 14209

Class: Carbohydrate biosynthesis. Proteins placed by automatic annotation (unreviewed entries).

Member: glucose-6-phosphate isomerase (EC 5.3.1.9). Genes: pgi (FC40_GL000096, A0A0R1WNR5)
  alpha-D-glucose 6-phosphate = beta-D-fructose 6-phosphate [RHEA:11816]
Member: triose-phosphate isomerase (EC 5.3.1.1). Genes: tpiA (FC40_GL001035, A0A0R1WTA5)
  D-glyceraldehyde 3-phosphate = dihydroxyacetone phosphate [RHEA:18585]
